10093 (GEMsforTrophicLevels): Tyrosine metabolism
Organism: Mus pahari
75 reactions and 49 genes.

1. HMR_4681, EC 4.1.1.28
   H+ + phenylalanine => CO2 + phenethylamine  (cytosol)
   Genes: Ddc

2. HMR_4682, EC 1.4.3.4, 1.4.3.21
   H2O + O2 + phenethylamine => H+ + H2O2 + NH3 + phenylacetaldehyde  (cytosol)
   Genes: Aoc2 or Aoc3 or LOC110316610 or LOC110316605 or LOC110317089 or LOC110317172 or Maoa or Maob

3. HMR_4683, EC 1.2.1.5, 1.2.1.39
   H2O + NAD+ + phenylacetaldehyde => 2 H+ + NADH + phenylacetate  (cytosol)
   Genes: Aldh1a3 or LOC110327470 or Aldh3b2 or Aldh3a1
   Evidence: PMID 15230339

4. HMR_4686, EC 1.2.1.5
   2 H+ + NADPH + phenylacetate <=> H2O + NADP+ + phenylacetaldehyde  (cytosol)
   Genes: Aldh1a3 or LOC110327470 or Aldh3b2 or Aldh3a1
   Evidence: PMID 17379813, 18621017

5. Formation of Tyraminium
   H+ + NADPH + O2 + phenethylamine => H2O + NADP+ + tyramine  (cytosol)
   Evidence: PMID 23683503

6. HMR_8535, EC 2.8.2.1
   PAPS + tyramine => H+ + PAP + tyramine-O-sulfate  (cytosol)
   Genes: LOC110317351 or LOC110337725

7. Formation of Dopamine
   H+ + NADPH + O2 + tyramine => dopamine + H2O + NADP+  (cytosol)
   Evidence: PMID 23683503

8. HMR_7689, EC 2.8.2.1
   dopamine + PAPS => dopamine-3-O-sulfate + H+ + PAP  (cytosol)
   Genes: LOC110317351 or LOC110337725

9. Dopamine 4-O-Sulfotransferase, EC 2.8.2.1
   dopamine + PAPS => H+ + PAP + Dopamine 4-O-Sulphate  (cytosol)
   Genes: LOC110317351 or LOC110337725
   Evidence: PMID 23683503

10. Dopamine 4-O-Glucuronidation, EC 2.4.1.17
   dopamine + UDP-glucuronate => H+ + UDP + Dopamine-4-O-Glucuronide  (cytosol)
   Genes: (Chsy1 and Chpf) or Chsy3 or Csgalnact1 or Csgalnact2
   Evidence: PMID 19116261

11. Dopamine 3-O-Glucuronidation, EC 2.4.1.17
   dopamine + UDP-glucuronate => H+ + UDP + Dopamine-3-O-Glucuronide  (cytosol)
   Genes: (Chsy1 and Chpf) or Chsy3 or Csgalnact1 or Csgalnact2
   Evidence: PMID 23683503

12. Tyrosinase: Dopamine Oxidation, EC 1.14.18.1
   2 dopamine + O2 => 2 dopamine-O-quinone + 2 H2O  (cytosol)
   Genes: Tyr
   Evidence: PMID 10563835

13. Dopamine-O-Quinone Oxidase
   dopamine-O-quinone + H2O2 => H2O + 6-Hydroxydopamine-Quinone  (cytosol)
   Evidence: PMID 10563835

14. Dopamine-O-Quinone Cysteine Addition
   cysteine + dopamine-O-quinone => 5-S-Cysteinyldopamine  (cytosol)
   Evidence: PMID 9952424

15. HMR 4702, EC 4.1.1.-
   homogentisate + NADPH + O2 => CO2 + gentisate aldehyde + H2O + NADP+  (cytosol)

16. HMR_4703, EC 1.2.1.29
   gentisate aldehyde + H2O + NAD+ => 2,5-dihydroxybenzoate + 2 H+ + NADH  (cytosol)
   Genes: Aox1
   Evidence: PMID 11569919, 16143537

17. HMR_4704, EC 1.2.3.1
   gentisate aldehyde + H2O + O2 => 2,5-dihydroxybenzoate + H+ + H2O2  (cytosol)
   Genes: Aox1
   Evidence: PMID 11569919, 16143537

18. HMR_7701, EC 1.11.1.-, 1.6.3.1
   H+ + NADPH + O2 => H2O2 + NADP+  (cytosol)
   Genes: Duox2 or Duox1

19. HMR_8094
   noradrenaline + PAPS => H+ + norepinephrine sulfate + PAP  (cytosol)
   Genes: LOC110317351 or LOC110337725

20. HMR_8529, EC 1.4.3.6, 1.4.3.21, 1.4.3.22
   H2O + methylamine + O2 => formaldehyde + H+ + H2O2 + NH3  (cytosol)
   Genes: Aoc2 or Aoc3 or LOC110316610 or LOC110316605 or LOC110317089 or LOC110317172

21. HMR_3935, EC 4.4.1.22
   formaldehyde + GSH <=> hydroxymethylglutathione  (cytosol)
   Genes: Hmgcl

22. HMR_8530, EC 1.1.1.1
   formaldehyde + GSH + NAD+ <=> formylglutathione + H+ + NADH  (cytosol)
   Genes: Adhfe1 or Adh7 or LOC110320167 or Adh4 or LOC110319844

23. HMR_8534, EC 2.8.2.1
   PAPS + triiodothyronine => 3,5,3-triiodothyronine-4-sulfate + H+ + PAP  (cytosol)
   Genes: LOC110317351 or LOC110337725

24. HMR_8537, EC 1.14.16.2
   O2 + tetrahydrobiopterin + tyrosine => 4alpha-hydroxytetrahydrobiopterin + L-dopa  (cytosol)
   Genes: Th

25. HMR_8542, EC 1.14.18.1
   2 L-dopa + O2 => 2 H2O + 2 L-dopaquinone  (cytosol)
   Genes: Tyr

26. HMR_8541, EC 1.14.18.1
   O2 + 2 tyrosine => 2 L-dopa  (cytosol)
   Genes: Tyr

27. HMR_8630, EC 1.14.18.1
   2 4-coumarate + O2 => 2 caffeate  (cytosol)
   Genes: Tyr

28. Methylamine Oxidase, EC 1.4.3.6
   H2O + methylamine + O2 => formaldehyde + H2O2 + NH4+  (cytosol)
   Genes: Aoc2 or Aoc3 or LOC110316610 or LOC110316605 or LOC110317089 or LOC110317172
   Evidence: PMID 11136547, 14715500, 9131641

29. Tyrosinase
   5,6-dihydroxyindole-2-carboxylate => Melanin  (cytosol)
   Genes: Tyrp1
   Evidence: PMID 9434945

30. Glucuronosyltransferase, EC 2.4.1.17
   UDP-glucuronate + 3,5,3,5-Tetraiodothyroacetate => H+ + UDP + 3,5,3,5-Tetraiodothyroacetate-Beta-D-Glucuronoside  (cytosol)
   Genes: MGP_PahariEiJ_G0027632
   Evidence: PMID 3090812, 7364927, 8070342, 9633995

31. Glucuronosyltransferase, EC 2.4.1.17
   UDP-glucuronate + 3,5,3,5-Tetraiodothyroacetate => H+ + UDP + 3,5,3,5-Tetraiodothyroacetate-Beta-D-Glucuronoside  (endoplasmic reticulum)
   Genes: MGP_PahariEiJ_G0027626 or MGP_PahariEiJ_G0027627 or MGP_PahariEiJ_G0027628 or MGP_PahariEiJ_G0027629 or MGP_PahariEiJ_G0027630 or MGP_PahariEiJ_G0027632
   Evidence: PMID 3090812, 7364927, 8070342, 9633995

32. Glucuronosyltransferase, EC 2.4.1.17
   UDP-glucuronate + 3,3,5-Triiodothyroacetate => H+ + UDP + 3,3,5-Triiodothyroacetate-Beta-D-Glucuronoside  (cytosol)
   Genes: MGP_PahariEiJ_G0027632
   Evidence: PMID 2229315, 8070342, 9633995

33. Glucuronosyltransferase, EC 2.4.1.17
   UDP-glucuronate + 3,3,5-Triiodothyroacetate => H+ + UDP + 3,3,5-Triiodothyroacetate-Beta-D-Glucuronoside  (endoplasmic reticulum)
   Genes: MGP_PahariEiJ_G0027626 or MGP_PahariEiJ_G0027627 or MGP_PahariEiJ_G0027628 or MGP_PahariEiJ_G0027629 or MGP_PahariEiJ_G0027630 or MGP_PahariEiJ_G0027632
   Evidence: PMID 2229315, 8070342, 9633995

34. Glucuronosyltransferase, EC 2.4.1.17
   UDP-glucuronate + 3,5,3-Triiodothyroacetate => H+ + UDP + 3,5,3-Triiodothyroacetate-Beta-D-Glucuronoside  (cytosol)
   Genes: MGP_PahariEiJ_G0027632
   Evidence: PMID 2229315, 8070342, 9633995

35. Glucuronosyltransferase, EC 2.4.1.17
   UDP-glucuronate + 3,5,3-Triiodothyroacetate => H+ + UDP + 3,5,3-Triiodothyroacetate-Beta-D-Glucuronoside  (endoplasmic reticulum)
   Genes: MGP_PahariEiJ_G0027626 or MGP_PahariEiJ_G0027627 or MGP_PahariEiJ_G0027628 or MGP_PahariEiJ_G0027629 or MGP_PahariEiJ_G0027630 or MGP_PahariEiJ_G0027632
   Evidence: PMID 2229315, 8070342, 9633995

36. Glucuronosyltransferase, EC 2.4.1.17
   UDP-glucuronate + 3,5-Diiodothyroacetate => H+ + UDP + 3,5-Diiodothyroacetate-Beta-D-Glucuronoside  (cytosol)
   Genes: MGP_PahariEiJ_G0027632
   Evidence: PMID 2627761, 7410532, 8070342, 9633995

37. Glucuronosyltransferase, EC 2.4.1.17
   UDP-glucuronate + 3,5-Diiodothyroacetate => H+ + UDP + 3,5-Diiodothyroacetate-Beta-D-Glucuronoside  (endoplasmic reticulum)
   Genes: MGP_PahariEiJ_G0027626 or MGP_PahariEiJ_G0027627 or MGP_PahariEiJ_G0027628 or MGP_PahariEiJ_G0027629 or MGP_PahariEiJ_G0027630 or MGP_PahariEiJ_G0027632
   Evidence: PMID 2627761, 7410532, 8070342, 9633995

38. Glutathione Transferase, EC 2.5.1.18
   GSH + L-dopaquinone <=> 5-S-glutathionyl-L-dopa  (peroxisome)
   Genes: Gstk1
   Evidence: PMID 10903891

39. Glutathione Transferase, EC 2.5.1.18
   GSH + adrenochrome <=> 5-S-glutathionyl-adrenochrome hydroquinone  (peroxisome)
   Genes: Gstk1
   Evidence: PMID 9038184, 9164836

40. Glutathione Transferase, EC 2.5.1.18
   GSH + noradrenochrome <=> 5-S-glutathionyl-noradrenochrome hydroquinone  (peroxisome)
   Genes: Gstk1
   Evidence: PMID 9038184, 9164836

41. Glutathione Transferase, EC 2.5.1.18
   GSH + L-dopachrome <=> 5-S-glutathionyl-dopachrome hydroquinone  (peroxisome)
   Genes: Gstk1
   Evidence: PMID 10903891

42. Glutathione Transferase, EC 2.5.1.18
   GSH + dopaminochrome <=> 5-S-glutathionyl-aminochrome reduced  (peroxisome)
   Genes: Gstk1
   Evidence: PMID 10783391, 12042665, 12618591, 12720545, 14742434, 1885604, 2034681, 2345169, 7587384, 7789971, 8276420, 8307579, 8473333, 8617495, 8703034, 9278457, 9396740, 9417084, 9480897, 9503014

43. Peroxidase, EC 1.11.1.7
   H2O2 + dopamine => 2 H2O + dopamine-O-quinone  (lysosome)
   Genes: Mpo or MGP_PahariEiJ_G0025155 or Prdx6
   Evidence: PMID 9164836

44. Peroxidase, EC 1.11.1.7
   H2O2 + dopamine => 2 H2O + dopamine-O-quinone  (peroxisome)
   Evidence: PMID 9164836

45. Glutathione Transferase, EC 2.5.1.18
   GSH + dopamine-O-quinone <=> 5-S-glutathionyl-dopamine  (peroxisome)
   Genes: Gstk1
   Evidence: PMID 10903891, 9164836

46. Tyrosinase, EC 1.14.18.1
   O2 + hordenine => H2O + N,N-dimethyldopaminequinone  (Golgi apparatus)
   Genes: Tyr
   Evidence: PMID 10620346

47. Tyrosinase, EC 1.14.18.1
   O2 + hordenine => H2O + N,N-dimethyldopaminequinone  (lysosome)
   Genes: Tyr
   Evidence: PMID 10620346

48. Methionine Synthase, EC 2.1.1.13
   noradrenaline => 5 H+ + noradrenochrome  (endoplasmic reticulum)

49. Acetylation of Tyrosine, EC 2.3.1.1
   acetyl-CoA + tyrosine => CoA + H+ + N-Acetyl-Tyrosine  (mitochondria)
   Evidence: PMID 7705801, 2507878, 11005799

50. Alternative Route for Formation of Succinylacetone, from Fumarylacetoacetate
   fumarylacetoacetate + H+ + NADH => NAD+ + Succinyl-Acetoacetate  (cytosol)
   Evidence: PMID 270706, 8790725, 12052898, 16448836, 7246125, 8776026

51. Alternative Route for Formation of Succinylacetone, from Succinyl-Acetoacetate
   H+ + Succinyl-Acetoacetate => CO2 + Succinylacetone  (cytosol)
   Evidence: PMID 270706, 8790725, 12052898, 16448836, 7246125, 8776026

52. Alternative Route for Formation of Succinylacetone, from Maleylacetoacetate
   4-maleylacetoacetate + H+ + NADH => NAD+ + Succinyl-Acetoacetate  (cytosol)
   Evidence: PMID 270706, 8790725, 12052898, 16448836, 7246125, 8776026

53. Formation of Vanilpyruvic Acid from Vanilalanine, EC 2.6.1.2
   3-O-methyldopa + AKG <=> glutamate + Vanilpyruvic Acid  (cytosol)
   Genes: Gpt or Gpt2

54. Formation of Vanil-Lactate
   H+ + NADH + Vanilpyruvic Acid <=> NAD+ + Vanil-Lactate  (cytosol)

55. Acetylation of 3-Methoxy-Tyrosine
   acetyl-CoA + 3-O-methyldopa => CoA + H+ + N-Acetylvanilalanine  (mitochondria)

56. 3, 4-Dihydroxyphenylethanol:NADP+ Reductase, EC 1.1.1.2
   3,4-dihydroxyphenylacetaldehyde + H+ + NADPH => NADP+ + 3,4-Dihydroxyphenylethanol  (cytosol)
   Genes: Akr1a1
   Evidence: PMID 10797558

57. Gamma-Glutamyltransferase, EC 2.3.2.2
   H2O + 5-S-glutathionyl-L-dopa <=> glutamate + 5-S-Cysteinylglycine Dopa  (extracellular)
   Genes: Ggt5
   Evidence: PMID 9195564

58. Cysteinylglycine Dipeptidase
   H2O + 5-S-Cysteinylglycine Dopa => glycine + 5-S-cysteinyldopa  (extracellular)
   Evidence: PMID 9195564

59. HMR_4685, EC 1.2.1.5, 1.2.1.39
   H2O + NAD+ + phenylacetaldehyde => 2 H+ + NADH + phenylacetate  (mitochondria)
   Genes: Aldh1a3 or LOC110327470 or Aldh3b2 or Aldh3a1
   Evidence: PMID 15230339

60. HMR_4687, EC 1.2.1.5
   2 H+ + NADPH + phenylacetate <=> H2O + NADP+ + phenylacetaldehyde  (mitochondria)
   Genes: Aldh1a3 or LOC110327470 or Aldh3b2 or Aldh3a1
   Evidence: PMID 17379813, 18621017

61. HMR_6988, EC 1.11.1.8
   2 H+ + H2O2 + 2 iodide => 2 H2O + iodine  (cytosol)
   Genes: Tpo

62. HMR_8543, EC 1.11.1.8
   3-iodo-L-tyrosine + iodine => 3,5-diiodo-L-tyrosine + H+ + iodide  (cytosol)
   Genes: Tpo

63. HMR_8544, EC 1.11.1.8
   iodine + tyrosine => 3-iodo-L-tyrosine + H+ + iodide  (cytosol)
   Genes: Tpo

64. HMR_8533, EC 1.14.18.1
   2 2-carboxy-2,3-dihydro-5,6-dihydroxyindole + O2 => 2 H2O + 2 L-dopachrome  (cytosol)
   Genes: Tyr

65. HMR_9733
   H+ + L-dopachrome => CO2 + 5,6-dihydroxyindole  (cytosol)

66. HMR_9734, EC 1.14.18.1
   O2 + 2 5,6-dihydroxyindole => 2 H2O + 2 indole-5,6-quinone  (cytosol)
   Genes: Tyr

67. HMR_8540
   5,6-dihydroxyindole-2-carboxylate + O2 + indole-5,6-quinone => H2O + eumelanin  (cytosol)

68. RE3198
   H+ + L-dopachrome + NADH <=> 2-carboxy-2,3-dihydro-5,6-dihydroxyindole + NAD+  (cytosol)
   Evidence: PMID 11744399

69. L-Dopachrome Decarboxylation
   H+ + L-dopachrome => CO2 + dopaminochrome  (cytosol)
   Evidence: PMID 23683503

70. 2, 3-Dihydro-1H-Indole-5, 6-Dione Tautomerization
   2,3-Dihydro-1H-Indole-5,6-Dione <=> dopaminochrome  (cytosol)

71. Tyrosinase: 5, 6-Dihydroxyindole Oxygen Oxidoreductase, EC 1.14.18.1
   2 dopaminochrome + O2 => 2 H2O + 2 indole-5,6-quinone  (cytosol)
   Genes: Tyr
   Evidence: PMID 24548101

72. Leukoaminochrome Autoxidation
   leukoaminochrome + O2 => H2O2 + 2,3-Dihydro-1H-Indole-5,6-Dione  (cytosol)
   Evidence: PMID 22966478

73. Dt-Diaphorase: NADP Quinone Oxireductase
   H+ + NADPH + 2,3-Dihydro-1H-Indole-5,6-Dione => leukoaminochrome + NADP+  (cytosol)
   Genes: Nqo1
   Evidence: PMID 22966478

74. Dt-Diaphorase: NAD Quinone Oxireductase
   H+ + NADH + 2,3-Dihydro-1H-Indole-5,6-Dione => leukoaminochrome + NAD+  (cytosol)
   Genes: Nqo1
   Evidence: PMID 22966478

75. 2, 3-Dihydro-1H-Indole-5, 6-Dione Glutathione Conjugation, EC 2.5.1.18
   GSH + 2,3-Dihydro-1H-Indole-5,6-Dione <=> 4-S-Glutathionyl-5,6-Dihydroxyindoline  (cytosol)
   Genes: LOC110319755
   Evidence: PMID 24548101